Gut microbiome atlas model msp_0953: Taurine and hypotaurine metabolism
Organism: unclassified Gemmiger (metagenomic species pangenome msp_0953)
4 reactions.
The model file names no subsystems; reactions are grouped by the subsystem or pathway that their identifiers have in BiGG, VMH, KEGG or MetaCyc, so a group may be only a fragment of its pathway.

- Phosphate + Acetyl-CoA + H+ <=> CoA + Acetylphosphate in the cytosol. Acetyl-CoA:orthophosphate acetyltransferase (EC 2.3.1.8), no gene assigned.
- ADP + Acetylphosphate => ATP + Acetate + H+ in the cytosol. ATP:acetate phosphotransferase (EC 2.7.2.1, 2.7.2.15), no gene assigned.
- H2O + NAD + 3-Sulfinoalanine => NADH + H+ + L-Cysteate in the cytosol. rxn01758, no gene assigned.
- H+ + Taurine + (5-L-Glutamyl)-peptide <=> 5-Glutamyl-taurine + Peptide in the cytosol. (5-Glutamyl)-peptide:amino-acid 5-glutamyltransferase (EC 2.3.2.2), no gene assigned.